One subsystem of Path2Models BMID000000142200, a genome-scale metabolic model of Amphimedon queenslandica: 29 reactions and 27 genes.
The model assigns no subsystems; reactions are grouped by the KEGG pathway of their KEGG reaction, so a group may be only a fragment of its pathway. Arrows are two-way because the pipeline did not curate directions.

1. UDP-glucose:NAD+ 6-oxidoreductase, EC 1.1.1.22
   H2O + UDP-D-glucose(2-) + 2 NAD(+) <=> 3 H(+) + 2 NADH(2-) + UDP-alpha-D-glucuronate(3-)  (intracellular)
   Genes: LOC100635724

2. NADH:ferricytochrome-b5 oxidoreductase, EC 1.6.2.2
   2 ferrocytochrome b5 + NAD(+) <=> NADH(2-) + 2 ferricytochrome b5  (intracellular)
   Genes: LOC100641670

3. UDP-D-glucuronate carboxy-lyase (UDP-D-xylose-forming), EC 4.1.1.35
   H(+) + UDP-alpha-D-glucuronate(3-) <=> CO(2) + UDP-alpha-D-xylose  (intracellular)
   Genes: LOC100631630

4. GDP-L-fucose:NADP+ 4-oxidoreductase (3,5-epimerizing), EC 1.1.1.271
   H(+) + GDP-4-dehydro-6-deoxy-alpha-D-mannose(2-) + NADPH <=> GDP-beta-L-fucose(2-) + NADP(+)  (intracellular)
   Genes: LOC100634695

5. GDP-mannose 4,6-hydro-lyase (GDP-4-dehydro-6-deoxy-D-mannose-forming), EC 4.2.1.47
   H2O + GDP-4-dehydro-6-deoxy-alpha-D-mannose(2-) <=> GDP-alpha-D-mannose  (intracellular)
   Genes: LOC100634053

6. GTP:alpha-D-mannose-1-phosphate guanylyltransferase, EC 2.7.7.13
   H(+) + GTP + alpha-D-mannose 1-phosphate(2-) <=> diphosphate(3-) + GDP-alpha-D-mannose  (intracellular)
   Genes: LOC100632904 or LOC100635097

7. GDP:D-mannose-1-phosphate guanylyltransferase, EC 2.7.7.22
   H(+) + GDP-alpha-D-mannose + phosphate <=> H(+) + GDP(2-) + alpha-D-mannose 1-phosphate(2-)  (intracellular)
   Genes: LOC100632904 or LOC100635097

8. D-mannose 6-phosphate 1,6-phosphomutase, EC 5.4.2.8
   alpha-D-mannose 1-phosphate(2-) <=> D-mannopyranose 6-phosphate(2-)  (intracellular)
   Genes: LOC100639718

9. ATP:D-mannose 6-phosphotransferase, EC 2.7.1.1, 2.7.1.7
   H(+) + D-mannopyranose 6-phosphate(2-) + ADP <=> D-mannopyranose + ATP  (intracellular)
   Genes: LOC100639704

10. Protein-N(pai)-phosphohistidine:sugar N(pai)-phosphotransferase, EC 2.7.1.69
   2 H(+) + D-mannopyranose 6-phosphate(2-) + Protein histidine <=> D-mannopyranose + Protein N(pi)-phospho-L-histidine  (intracellular)
   Genes: LOC100639704

11. D-mannose-6-phosphate aldose-ketose-isomerase, EC 5.3.1.8
   beta-D-fructofuranose 6-phosphate(2-) <=> D-mannopyranose 6-phosphate(2-)  (intracellular)
   Genes: LOC100637009

12. UTP:alpha-D-galactose-1-phosphate uridylyltransferase, EC 2.7.7.10
   H(+) + diphosphate(3-) + UDP-alpha-D-galactose <=> H(+) + UTP (3-) + alpha-D-galactose 1-phosphate(2-)  (intracellular)
   Genes: LOC100633268

13. UDP-glucose:alpha-D-galactose-1-phosphate uridylyltransferase, EC 2.7.7.12
   alpha-D-galactose 1-phosphate(2-) + UDP-D-glucose(2-) <=> alpha-D-glucose 1-phosphate(2-) + UDP-alpha-D-galactose  (intracellular)
   Genes: LOC100633268

14. alpha-D-Glucose 1-phosphate 1,6-phosphomutase, EC 5.4.2.10, 5.4.2.2, 5.4.2.5, 5.4.2.6, 5.4.2.8
   alpha-D-glucose 6-phosphate(2-) <=> alpha-D-glucose 1-phosphate(2-)  (intracellular)
   Genes: LOC100634538

15. ATP:D-galactose 1-phosphotransferase, EC 2.7.1.6
   H(+) + alpha-D-galactose 1-phosphate(2-) + ADP <=> ATP + D-galactopyranose  (intracellular)
   Genes: LOC100635641 or LOC100638250

16. D-Mannitol:NAD+ 2-oxidoreductase, EC 2.7.1.59
   H(+) + N-acetyl-D-glucosamine 6-phosphate + ADP <=> N-acetyl-D-glucosamine + ATP  (intracellular)
   Genes: LOC100634223

17. D-Mannitol:NAD+ 2-oxidoreductase, EC 5.-.-.-, 5.1.3.8
   N-acetyl-alpha-D-mannosamine <=> N-acetyl-D-glucosamine  (intracellular)
   Genes: LOC100631532

18. chitobiose N-acetylglucosaminohydrolase, EC 3.2.1.52
   N,N'-diacetylchitobiose + H2O <=> 2 N-acetyl-D-glucosamine  (intracellular)
   Genes: LOC100640844 or LOC100640844

19. N-Acetyl-D-glucosamine 1-phosphate 1,6-phosphomutase, EC 5.4.2.3
   N-acetyl-D-glucosamine 6-phosphate <=> N-acetyl-alpha-D-glucosamine 1-phosphate(2-)  (intracellular)
   Genes: LOC100641584

20. N-Acetyl-D-glucosamine-6-phosphate amidohydrolase, EC 3.5.1.25
   H2O + N-acetyl-D-glucosamine 6-phosphate <=> acetate + 2-ammonio-2-deoxy-D-glucopyranose 6-phosphate(1-)  (intracellular)
   Genes: LOC100633566 or LOC100638543

21. L-glutamine:D-fructose-6-phosphate isomerase (deaminating), EC 2.6.1.16
   L-glutamine zwitterion + beta-D-fructofuranose 6-phosphate(2-) <=> 2-ammonio-2-deoxy-D-glucopyranose 6-phosphate(1-) + L-glutamate  (intracellular)
   Genes: LOC100632876 or LOC100634070

22. D-glucosamine-6-phosphate aminohydrolase (ketol isomerizing), EC 3.5.99.6
   H2O + 2-ammonio-2-deoxy-D-glucopyranose 6-phosphate(1-) <=> NH4(+) + beta-D-fructofuranose 6-phosphate(2-)  (intracellular)
   Genes: LOC100634070 or LOC100632876

23. alpha-D-Glucose 6-phosphate ketol-isomerase, EC 5.3.1.9
   beta-D-fructofuranose 6-phosphate(2-) <=> alpha-D-glucose 6-phosphate(2-)  (intracellular)
   Genes: LOC100636863

24. ATP:alpha-D-glucose 6-phosphotransferase, EC 2.7.1.1, 2.7.1.2
   H(+) + alpha-D-glucose 6-phosphate(2-) + ADP <=> ATP + alpha-D-glucose  (intracellular)
   Genes: LOC100639704 or LOC100635428 or LOC100640936

25. Polyphosphate:D-glucose 6-phosphotransferase, EC 2.7.1.63
   an oligophosphate + alpha-D-glucose <=> an oligophosphate + alpha-D-glucose 6-phosphate(2-)  (intracellular)
   Genes: LOC100635428 or LOC100639704 or LOC100640936

26. ATP:D-fructose 6-phosphotransferase, EC 2.7.1.1, 2.7.1.4
   H(+) + ADP + beta-D-fructofuranose 6-phosphate(2-) <=> beta-D-fructofuranose + ATP  (intracellular)
   Genes: LOC100639704

27. acetyl-CoA:D-glucosamine-6-phosphate N-acetyltransferase, EC 2.3.1.4
   H(+) + CoA + N-acetyl-D-glucosamine 6-phosphate <=> acetyl-CoA(4-) + 2-ammonio-2-deoxy-D-glucopyranose 6-phosphate(1-)  (intracellular)
   Genes: LOC100632123

28. ATP:D-glucosamine 6-phosphotransferase, EC 2.7.1.1, 2.7.1.59, 2.7.1.8
   H(+) + 2-ammonio-2-deoxy-D-glucopyranose 6-phosphate(1-) + ADP <=> ATP + 2-ammonio-2-deoxy-D-glucopyranose  (intracellular)
   Genes: LOC100639704

29. UDP-N-acetyl-D-glucosamine:chitin 4-beta-N-acetylglucosaminyl-transferase, EC 2.4.1.16
   UDP + chitin <=> UDP-N-acetyl-alpha-D-glucosamine(2-) + chitin  (intracellular)
   Genes: LOC100641628

Subsystem: Amino sugar and nucleotide sugar metabolism